Protein translocation > mitochondrion > inner mitochondrion membrane TIM translocation system > component Pam18
Oropetium thomaeum, MapMan bin assignment (PLAZA 5.0)

Identifier: 23.2.3.2
Parent bin: Protein translocation > mitochondrion > inner mitochondrion membrane TIM translocation system

Genes assigned to this bin (2):
- Ot_Chr4_g07749
- Ot_Chr3_g07165
